Organism: Sebaldella termitidis ATCC 33386, genome GCF_000024405.1 (Fusobacteriota); 12 of 18 orthologous groups of one pathway present.

- Pgi, Glucose-6-phosphate isomerase (COG0166; EC 5.3.1.9): STERM_RS20515 (WP_012863537.1, 448 aa)
  alpha-D-glucose 6-phosphate = beta-D-fructose 6-phosphate
- OxdD, Oxalate decarboxylase/archaeal phosphoglucose isomerase (COG2140; EC 5.3.1.9): STERM_RS14795 (WP_012862429.1, 258 aa), STERM_RS14825 (WP_012862435.1, 192 aa)
  alpha-D-glucose 6-phosphate = beta-D-fructose 6-phosphate
- PfkA, 6-phosphofructokinase, ATP- or PPi-dependent (COG0205; EC 2.7.1.11;EC 2.7.1.90): STERM_RS08435 (WP_012861169.1, 320 aa)
  beta-D-fructose 6-phosphate + ATP = beta-D-fructose 1,6-bisphosphate + ADP + H(+); beta-D-fructose 6-phosphate + diphosphate = beta-D-fructose 1,6-bisphosphate + phosphate + H(+)
- RbsK, 6-phosphofructokinase, ribokinase family (COG0524; EC 2.7.1.11): STERM_RS01395 (WP_012859760.1, 304 aa), STERM_RS03310 (WP_012860142.1, 337 aa), STERM_RS09400 (WP_012861364.1, 363 aa), STERM_RS15870 (WP_041310060.1, 317 aa), STERM_RS17470 (WP_012862954.1, 310 aa), STERM_RS17935 (WP_012863047.1, 304 aa), STERM_RS19935 (WP_012863425.1, 338 aa), STERM_RS20135 (WP_012863465.1, 338 aa)
  beta-D-fructose 6-phosphate + ATP = beta-D-fructose 1,6-bisphosphate + ADP + H(+)
- Fba, Fructose bisphosphate aldolase, class II (COG0191; EC 4.1.2.13): STERM_RS02485 (WP_012859977.1, 277 aa), STERM_RS03225 (WP_012860125.1, 292 aa), STERM_RS08110 (WP_012861104.1, 289 aa), STERM_RS09670 (WP_012861416.1, 283 aa), STERM_RS10000 (WP_012861482.1, 325 aa), STERM_RS13510 (WP_012862188.1, 287 aa), STERM_RS13515 (WP_012862189.1, 293 aa), STERM_RS15545 (WP_012862577.1, 278 aa), STERM_RS15875 (WP_012862641.1, 280 aa), STERM_RS16705 (WP_012862804.1, 283 aa), STERM_RS19940 (WP_012863426.1, 283 aa)
  beta-D-fructose 1,6-bisphosphate = D-glyceraldehyde 3-phosphate + dihydroxyacetone phosphate
- TpiA, Triosephosphate isomerase (COG0149; EC 5.3.1.1): STERM_RS05540 (WP_012860586.1, 251 aa)
  D-glyceraldehyde 3-phosphate = dihydroxyacetone phosphate
- GapA, Glyceraldehyde-3-phosphate dehydrogenase (COG0057; EC 1.2.1.12): STERM_RS01165 (WP_012859714.1, 335 aa)
  D-glyceraldehyde 3-phosphate + phosphate + NAD(+) = (2R)-3-phospho-glyceroyl phosphate + NADH + H(+)
- Pgk, 3-phosphoglycerate kinase (COG0126; EC 2.7.2.3): STERM_RS01160 (WP_012859713.1, 399 aa)
  (2R)-3-phosphoglycerate + ATP = (2R)-3-phospho-glyceroyl phosphate + ADP
- GpmA, Phosphoglycerate mutase, BPG-dependent (COG0588; EC 5.4.2.11): STERM_RS02950 (WP_012860070.1, 229 aa)
  (2R)-2-phosphoglycerate = (2R)-3-phosphoglycerate
- GpmI, Phosphoglycerate mutase, BPG-independent (COG0696; EC 5.4.2.12): STERM_RS05545 (WP_012860587.1, 513 aa)
  (2R)-2-phosphoglycerate = (2R)-3-phosphoglycerate
- Eno, Enolase (COG0148; EC 4.2.1.11): STERM_RS20180 (WP_012863474.1, 435 aa)
  (2R)-2-phosphoglycerate = phosphoenolpyruvate + H2O
- PykF, Pyruvate kinase (COG0469; EC 2.7.1.40): STERM_RS08440 (WP_012861170.1, 469 aa)
  pyruvate + ATP = phosphoenolpyruvate + ADP + H(+)
Not found in this genome: Glk (COG0837), Hxk (COG5026), Pfk2 (COG4809), Fba1 (COG3588), FbaB (COG1830), ApgM (COG3635)

Pathway or system: Glycolysis.
